Phenylacetate degradation in Kocuria marina subsp. indica

Class: Aromatic compound metabolism. Proteins placed by automatic annotation (unreviewed entries).

Member: phenylacetate--CoA ligase (EC 6.2.1.30). Genes: SAMN06296028_11666 (A0A1X7DWF6)
  2-phenylacetate + ATP + CoA = phenylacetyl-CoA + AMP + diphosphate [RHEA:20956]
